Coenzyme A biosynthesis in Plesiomonas shigelloides 302-73

Class: Cofactor biosynthesis. Proteins placed by automatic annotation (unreviewed entries).

Sub-pathway: CoA from (R)-pantothenate
Step 1 of 5: pantothenate kinase (EC 2.7.1.33). Genes: coaA (PLESHI_16204, R8ALX2)
  (R)-pantothenate + ATP = (R)-4'-phosphopantothenate + ADP + H(+) [RHEA:16373]
Step 3 of 5: phosphopantothenoylcysteine decarboxylase (EC 4.1.1.36); phosphopantothenate--cysteine ligase (CTP) (EC 6.3.2.5). Genes: coaBC (PLESHI_16667, R8ALJ8)
  N-[(R)-4-phosphopantothenoyl]-L-cysteine + H(+) = (R)-4'-phosphopantetheine + CO2 [RHEA:16793]
  (R)-4'-phosphopantothenate + L-cysteine + CTP = N-[(R)-4-phosphopantothenoyl]-L-cysteine + CMP + diphosphate + H(+) [RHEA:19397]
Step 4 of 5: pantetheine-phosphate adenylyltransferase (EC 2.7.7.3). Genes: coaD (PLESHI_16637, R8ALJ7)
  (R)-4'-phosphopantetheine + ATP + H(+) = 3'-dephospho-CoA + diphosphate [RHEA:19801]
Step 5 of 5: dephospho-CoA kinase (EC 2.7.1.24). Genes: coaE (PLESHI_04912, R8AT69)
  3'-dephospho-CoA + ATP = ADP + CoA + H(+) [RHEA:18245]
